Organism: Sorghum bicolor

Inferred computationally, by protein orthology, from the curated rice pathway; names of forms and residue numbers follow that pathway's proteins.

Steps:

Step 1. chlorophyllide a+phytyl-PP->chlorophyll a+diphosphate
Equation: chlorophyllide a + phytyl-PP => chlorophyll a + PPi
Takes place in: plastid stroma
Catalyst: LOC8061338, chlorophyll synthetase activity (EC 2.5.1.62)
Where:
  phytyl-PP = (E)-3,7,11,15-tetramethylhexadec-2-en-1-yl diphosphate

Genes (1): LOC8061338

Name of the pathway: Chlorophyll a biosynthesis I
Plant Reactome R-SBI-1119412

Parent pathway: Cofactor biosyntheses